Riboflavin biosynthesis in Streptomyces griseofuscus

Class: Cofactor biosynthesis. Proteins placed by automatic annotation (unreviewed entries).

Sub-pathway: 2-hydroxy-3-oxobutyl phosphate from D-ribulose 5-phosphate
Step 1 of 1: 3,4-dihydroxy-2-butanone-4-phosphate synthase (EC 4.1.99.12); GTP cyclohydrolase II (EC 3.5.4.25). Genes: ribBA (CQW44_16105, A0A3R8RCD8)
  D-ribulose 5-phosphate = (2S)-2-hydroxy-3-oxobutyl phosphate + formate + H(+) [RHEA:18457]
  GTP + 4 H2O = 2,5-diamino-6-hydroxy-4-(5-phosphoribosylamino)-pyrimidine + formate + 2 phosphate + 3 H(+) [RHEA:23704]

Sub-pathway: 5-amino-6-(D-ribitylamino)uracil from GTP
Step 2 of 4: diaminohydroxyphosphoribosylaminopyrimidine deaminase (EC 3.5.4.26); 5-amino-6-(5-phosphoribosylamino)uracil reductase (EC 1.1.1.193). Genes: CQW44_09010 (A0A426S9R1)
  2,5-diamino-6-hydroxy-4-(5-phosphoribosylamino)-pyrimidine + H2O + H(+) = 5-amino-6-(5-phospho-D-ribosylamino)uracil + NH4(+) [RHEA:21868]
  5-amino-6-(5-phospho-D-ribitylamino)uracil + NADP(+) = 5-amino-6-(5-phospho-D-ribosylamino)uracil + NADPH + H(+) [RHEA:17845]

Sub-pathway: riboflavin from 2-hydroxy-3-oxobutyl phosphate and 5-amino-6-(D-ribitylamino)uracil
Step 1 of 2: 6,7-dimethyl-8-ribityllumazine synthase (EC 2.5.1.78). Genes: ribH (CQW44_16100, A0A3R8QGM7)
  (2S)-2-hydroxy-3-oxobutyl phosphate + 5-amino-6-(D-ribitylamino)uracil = 6,7-dimethyl-8-(1-D-ribityl)lumazine + phosphate + 2 H2O + H(+) [RHEA:26152]
